Thiamine diphosphate biosynthesis in Cladophialophora carrionii

Class: Cofactor biosynthesis. Proteins placed by automatic annotation (unreviewed entries).

Sub-pathway: thiamine diphosphate from thiamine
Step 1 of 1: thiamine diphosphokinase (EC 2.7.6.2). Genes: CLCR_04279 (A0A1C1CHM0)
  thiamine + ATP = thiamine diphosphate + AMP + H(+) [RHEA:11576]

Sub-pathway: thiamine phosphate from 4-amino-2-methyl-5-diphosphomethylpyrimidine and 4-methyl-5-(2-phosphoethyl)-thiazole
Step 1 of 1: thiamine phosphate synthase (EC 2.5.1.3); hydroxyethylthiazole kinase (EC 2.7.1.50). Genes: thi4 (CLCR_04042, A0A1C1CIF0)
  2-(2-carboxy-4-methylthiazol-5-yl)ethyl phosphate + 4-amino-2-methyl-5-(diphosphooxymethyl)pyrimidine + 2 H(+) = thiamine phosphate + CO2 + diphosphate [RHEA:47848]
  2-[(2R,5Z)-2-carboxy-4-methylthiazol-5(2H)-ylidene]ethyl phosphate + 4-amino-2-methyl-5-(diphosphooxymethyl)pyrimidine + 2 H(+) = thiamine phosphate + CO2 + diphosphate [RHEA:47844]
  4-methyl-5-(2-phosphooxyethyl)-thiazole + 4-amino-2-methyl-5-(diphosphooxymethyl)pyrimidine + H(+) = thiamine phosphate + diphosphate [RHEA:22328]
  5-(2-hydroxyethyl)-4-methylthiazole + ATP = 4-methyl-5-(2-phosphooxyethyl)-thiazole + ADP + H(+) [RHEA:24212]
